GMP biosynthesis via salvage pathway in Idiomarina zobellii

Class: Purine metabolism. Proteins placed by automatic annotation (unreviewed entries).

Sub-pathway: GMP from guanine
Step 1 of 1: hypoxanthine phosphoribosyltransferase (EC 2.4.2.8); xanthine phosphoribosyltransferase (EC 2.4.2.22). Genes: gpt (AFK76_02515, A0A837NIZ5)
  IMP + diphosphate = hypoxanthine + 5-phospho-alpha-D-ribose 1-diphosphate [RHEA:17973]
  GMP + diphosphate = guanine + 5-phospho-alpha-D-ribose 1-diphosphate [RHEA:25424]
  XMP + diphosphate = xanthine + 5-phospho-alpha-D-ribose 1-diphosphate [RHEA:10800]
